Streptomycin biosynthesis - Natrarchaeobaculum sulfurireducens AArc-Mg
KEGG pathway nag00521
Organism: Natrarchaeobaculum sulfurireducens AArc-Mg (Prokaryotes > Archaea > Methanobacteriota > Natrarchaeobaculum)
The steps and any description are KEGG's general ones. This genome's genes are matched to them by orthology.
Class: Metabolism > Biosynthesis of other secondary metabolites

Streptomycin is an aminocyclitol-aminoglycoside antibiotic produced by Streptomyces griseus. Streptomycin consists of aminocyclitol (streptidine), 6-deoxyhexose (streptose), and N-methyl-L-glucosamine moieties, which are formed by independent biosynthetic pathways. All of the moieties are derived from D-glucose. The streptidine moiety is synthesized via myo-inositol, which is then oxidized at C-1 and transaminated to give scyllo-inosamine. After phosphorylation, the compound is transamidinated by arginine. The same procedure is repeated at the C-3 position. The streptose moiety is made from D-glucose via a dTDP-glucose pathway. The exact biosynthetic route for the N-methyl-L-glucosamine moiety is unknown, though the biosynthetic gene cluster have been proposed.

## Reactions
- D-Glucose 1-phosphate => dTDP-glucose. dTTP + D-Glucose 1-phosphate <=> Diphosphate + dTDP-glucose (R02328, EC 2.7.7.24). Catalysed by glucose-1-phosphate thymidylyltransferase: AArcMg_2860, AArcMg_0888, AArcMg_2840; UDP-N-acetylglucosamine diphosphorylase / glucose-1-phosphate thymidylyltransferase / UDP-N-acetylgalactosamine diphosphorylase / glucosamine-1-phosphate N-acetyltransferase / galactosamine-1-phosphate N-acetyltransferase: AArcMg_1271.
- D-Glucose 1-phosphate <=> D-Glucose 6-phosphate (R08639, EC 5.4.2.2). Catalysed by phosphomannomutase / phosphoglucomutase: AArcMg_0365.
- 1D-myo-Inositol 3-phosphate => myo-Inositol. 1D-myo-Inositol 3-phosphate + H2O <=> myo-Inositol + Orthophosphate (R01187, EC 3.1.3.25). Catalysed by myo-inositol-1(or 4)-monophosphatase: AArcMg_3029, AArcMg_2326.
- myo-Inositol => 2,4,6/3,5-Pentahydroxycyclohexanone. myo-Inositol + NAD+ <=> 2,4,6/3,5-Pentahydroxycyclohexanone + NADH + H+ (R01183, EC 1.1.1.18). Catalysed by myo-inositol 2-dehydrogenase / D-chiro-inositol 1-dehydrogenase: AArcMg_1249.
- D-Glucose => D-Glucose 6-phosphate. ATP + D-Glucose <=> ADP + D-Glucose 6-phosphate (R00299, EC 2.7.1.2). Catalysed by glucokinase: AArcMg_1754.
